One subsystem of EMBL GEMs Meiothermus rufus DSM 22234, a genome-scale metabolic model of Meiothermus rufus DSM 22234: 9 reactions and 6 genes.
The model file names no subsystems; reactions are grouped by the subsystem or pathway that their identifiers have in BiGG, VMH, KEGG or MetaCyc, so a group may be only a fragment of its pathway.

reaction | equation | compartment | EC | gene rule | PMID
3  nucleotidase  3  AMP | H2O + 3'-AMP -> Adenosine + Phosphate | cytosol | 3.1.3.6 | WP_027881959.1 | -
3  nucleotidase  3  UMP | H2O + 3'-UMP -> Phosphate + Uridine | cytosol | 3.1.3.6 | WP_027881959.1 | -
3  nucleotidase  3  cMP | H2O + 3'-cmp -> Cytidine + Phosphate | cytosol | 3.1.3.6 | WP_027881959.1 | -
3  nucleotidase  guanosine 3  phosphate | H2O + 3'-GMP -> Guanosine + Phosphate | cytosol | 3.1.3.6 | WP_027881959.1 | -
Deoxycytidine kinase | ATP + Deoxycytidine -> ADP + DCMP + H+ | cytosol | 2.7.1.145, 2.7.1.213, 2.7.1.74 | WP_027881481.1 | -
Deoxyinosine kinase | ATP + Deoxyinosine -> ADP + DIMP | cytosol | - | WP_027881480.1 | -
NAD kinase  dCTP | DCTP + Nicotinamide adenine dinucleotide -> DCDP + H+ + Nicotinamide adenine dinucleotide phosphate | cytosol | 2.7.1.23 | - | -
Phosphoribosylaminoimidazole synthetase | ATP + 2-(Formamido)-N1-(5-phospho-D-ribosyl)acetamidine -> ADP + 5-amino-1-(5-phospho-D-ribosyl)imidazole + H+ + Phosphate | cytosol | 6.3.3.1 | WP_027882779.1 | -
Uricase | 2 H2O + O2 + Urate -> Allantoin + CO2 + Hydrogen peroxide | cytosol | 1.7.3.3 | WP_027882047.1 or WP_027882049.1 | -

Subsystem: Nucleotides and nucleic acids